EMBL GEMs Sphingobium chlorophenolicum L 1: Amino Acid Metabolism
Organism: Sphingobium chlorophenolicum L 1
4 reactions and 5 genes.
The model file names no subsystems; reactions are grouped by the subsystem or pathway that their identifiers have in BiGG, VMH, KEGG or MetaCyc, so a group may be only a fragment of its pathway.

reaction | equation | compartment | EC | gene rule | PMID
ALAD_L: L-alanine dehydrogenase | L-Alanine + H2O + NAD+ => H+ + NADH + Ammonium + Pyruvate | cytosol | 1.4.1.1 | WP_013848440.1 | -
CSPMDDH: Carboxyspermidine dehydrogenase | L-Aspartate 4-semialdehyde + H+ + NADPH + Putrescine => H2O + NADP+ + Carboxyspermidine | cytosol | 1.5.1.43 | WP_013846739.1 | -
CSPMDDC: Carboxynorspermidine decarboxylase | H+ + Carboxyspermidine => CO2 + Spermidine | cytosol | 4.1.1.96 | WP_013846740.1 | -
ORNTAC: Ornithine transacetylase | N2-Acetyl-L-ornithine + L-Glutamate <=> N-Acetyl-L-glutamate + Ornithine | cytosol | 2.3.1.35 | WP_013846684.1 or WP_013847479.1 | -